Protein lipoylation via exogenous pathway in Rhizopus stolonifer

Class: Protein modification. Proteins placed by automatic annotation (unreviewed entries).

Sub-pathway: protein N(6)-(lipoyl)lysine from lipoate
Step 1 of 2: lipoate--protein ligase (EC 6.3.1.20). Genes: AIM22_1 (CU098_012530, A0A367KQL6), AIM22_2 (CU098_013466, A0A367KT24)
  L-lysyl-[lipoyl-carrier protein] + (R)-lipoate + ATP = N(6)-[(R)-lipoyl]-L-lysyl-[lipoyl-carrier protein] + AMP + diphosphate + H(+) [RHEA:49288]
